AMP biosynthesis via salvage pathway in Baia soyae

Class: Purine metabolism. Proteins placed by automatic annotation (unreviewed entries).

Sub-pathway: AMP from ADP
Step 1 of 1: adenylate kinase (EC 2.7.4.3). Genes: adk (EDD57_11561, A0A4R2S8S6)
  AMP + ATP = 2 ADP [RHEA:12973]

Sub-pathway: AMP from adenine
Step 1 of 1: adenine phosphoribosyltransferase (EC 2.4.2.7). Genes: apt (EDD57_13135, A0A4R2S074)
  AMP + diphosphate = 5-phospho-alpha-D-ribose 1-diphosphate + adenine [RHEA:16609]
